Glycolysis / Gluconeogenesis - Salvelinus fontinalis (brook trout)
KEGG pathway sfon00010
Organism: Salvelinus fontinalis (brook trout) (Eukaryotes > Animals > Fishes > other Teleostei)
Genes are placed on KEGG's reference pathway by orthology. The organism may not use every step.
Class: Metabolism > Carbohydrate metabolism

Glycolysis (Embden-Meyerhof pathway), glucose => pyruvate (module M00001, complete in this genome)
1) alpha-D-Glucose => alpha-D-Glucose 6-phosphate. ATP + alpha-D-Glucose <=> ADP + alpha-D-Glucose 6-phosphate (R01786, EC 2.7.1.1, 2.7.1.2). Catalysed by hexokinase: 129818234, 129826536, 129828673, 129837207, 129839303, 129853478, hk1 (129860358), hkdc1 (129860365); glucokinase: 129826740, gck (129853805). Alternatively: alpha-D-Glucose + ADP <=> alpha-D-Glucose 6-phosphate + AMP (R09085, EC 2.7.1.147). Catalysed by ADP-dependent glucokinase: 129811506, 129812586, adpgk (129862831).
2) alpha-D-Glucose 6-phosphate <=> D-Fructose 6-phosphate (R13199, EC 5.3.1.9). Catalysed by glucose-6-phosphate isomerase: 129834670, 129854452, gpia (129862118).
3) D-Fructose 6-phosphate => D-Fructose 1,6-bisphosphate. ATP + D-Fructose 6-phosphate <=> ADP + D-Fructose 1,6-bisphosphate (R00756, EC 2.7.1.11). Catalysed by 6-phosphofructokinase 1: 129814169, 129815531, pfkla (129816965), pfkpa (129822859), 129823976, 129829613, 129848359, 129860501.
4) D-Fructose 1,6-bisphosphate <=> Glycerone phosphate + D-Glyceraldehyde 3-phosphate (R01068, EC 4.1.2.13). Catalysed by fructose-bisphosphate aldolase, class I: 129822203, 129827790, 129831998, 129854245, 129855704, 129857932, 129860392, aldocb (129864199), 129868209.
5) Glycerone phosphate <=> D-Glyceraldehyde 3-phosphate. D-Glyceraldehyde 3-phosphate <=> Glycerone phosphate (R01015, EC 5.3.1.1). Catalysed by triosephosphate isomerase (TIM): 129819717, tpi1a (129831270), 129837419, 129857747.
6) D-Glyceraldehyde 3-phosphate <=> 3-Phospho-D-glyceroyl phosphate. D-Glyceraldehyde 3-phosphate + Orthophosphate + NAD+ <=> 3-Phospho-D-glyceroyl phosphate + NADH + H+ (R01061, EC 1.2.1.12). Catalysed by glyceraldehyde 3-phosphate dehydrogenase (phosphorylating): 129819704, 129819705, 129831273, gapdh (129837500), 129857208; glyceraldehyde-3-phosphate dehydrogenase (phosphorylating), spermatogenic: 129837984, 129857301.
7) 3-Phospho-D-glyceroyl phosphate <=> 3-Phospho-D-glycerate. ATP + 3-Phospho-D-glycerate <=> ADP + 3-Phospho-D-glyceroyl phosphate (R01512, EC 2.7.2.3). Catalysed by phosphoglycerate kinase: 129818347, 129868355.
8) 3-Phospho-D-glycerate <=> 2-Phospho-D-glycerate. 2-Phospho-D-glycerate <=> 3-Phospho-D-glycerate (R01518, EC 5.4.2.11). Catalysed by 2,3-bisphosphoglycerate-dependent phosphoglycerate mutase: 129818392, 129828740, 129839733, 129859754, 129863885; bisphosphoglycerate/phosphoglycerate mutase: 129866674.
9) 2-Phospho-D-glycerate <=> Phosphoenolpyruvate. 2-Phospho-D-glycerate <=> Phosphoenolpyruvate + H2O (R00658, EC 4.2.1.11). Catalysed by enolase 1/2/3: 129819715, eno1a (129829528), 129831269, eno3 (129835634), 129837123, eno1b (129844521), 129857230, 129861342, 129866026; enolase 4: eno4 (129851447).
10) Phosphoenolpyruvate => Pyruvate. ATP + Pyruvate <=> ADP + Phosphoenolpyruvate (R00200, EC 2.7.1.40). Catalysed by pyruvate kinase: 129834435, 129841913, 129852717, 129861906.

Gluconeogenesis, oxaloacetate => fructose-6P (module M00003, complete in this genome)
1) Oxaloacetate => Phosphoenolpyruvate. GTP + Oxaloacetate <=> GDP + Phosphoenolpyruvate + CO2 (R00431, EC 4.1.1.32). Catalysed by phosphoenolpyruvate carboxykinase (GTP): 129823021, pck1 (129840541), 129859233. Alternatively: ITP + Oxaloacetate <=> IDP + Phosphoenolpyruvate + CO2 (R00726, EC 4.1.1.32). Catalysed by phosphoenolpyruvate carboxykinase (GTP): 129823021, pck1, 129859233.
2) Phosphoenolpyruvate <=> 2-Phospho-D-glycerate. Reaction R00658 (129819715, eno1a, 129831269, eno3, 129837123, eno1b, 129857230, 129861342, 129866026, eno4), as in step 9 of module M00001.
3) 2-Phospho-D-glycerate <=> 3-Phospho-D-glycerate. Reaction R01518 (129818392, 129828740, 129839733, 129859754, 129863885, 129866674), as in step 8 of module M00001.
4) 3-Phospho-D-glycerate <=> 3-Phospho-D-glyceroyl phosphate. Reaction R01512 (129818347, 129868355), as in step 7 of module M00001.
5) 3-Phospho-D-glyceroyl phosphate <=> D-Glyceraldehyde 3-phosphate. Reaction R01061 (129819704, 129819705, 129831273, gapdh, 129857208, 129837984, 129857301), as in step 6 of module M00001.
6) D-Glyceraldehyde 3-phosphate <=> Glycerone phosphate. Reaction R01015 (129819717, tpi1a, 129837419, 129857747), as in step 5 of module M00001.
7) Glycerone phosphate + D-Glyceraldehyde 3-phosphate <=> D-Fructose 1,6-bisphosphate. Reaction R01068 (129822203, 129827790, 129831998, 129854245, 129855704, 129857932, 129860392, aldocb, 129868209), as in step 4 of module M00001.
8) D-Fructose 1,6-bisphosphate => D-Fructose 6-phosphate. D-Fructose 1,6-bisphosphate + H2O <=> D-Fructose 6-phosphate + Orthophosphate (R00762, EC 3.1.3.11). Catalysed by fructose-1,6-bisphosphatase I: 129811562, 129818791, fbp1a (129826799), fbp2 (129853031).

Pyruvate oxidation, pyruvate => acetyl-CoA (module M00307, complete in this genome)
1) Pyruvate + Thiamin diphosphate => 2-(alpha-Hydroxyethyl)thiamine diphosphate. Pyruvate + Thiamin diphosphate <=> 2-(alpha-Hydroxyethyl)thiamine diphosphate + CO2 (R00014, EC 1.2.4.1). Catalysed by pyruvate dehydrogenase E1 component subunit alpha: 129823191, 129859059, 129863397, 129869008; pyruvate dehydrogenase E1 component subunit beta: pdhb (129815815).
2) 2-(alpha-Hydroxyethyl)thiamine diphosphate + Enzyme N6-(lipoyl)lysine <=> [Dihydrolipoyllysine-residue acetyltransferase] S-acetyldihydrolipoyllysine + Thiamin diphosphate (R03270, EC 1.2.4.1). Catalysed by pyruvate dehydrogenase E1 component subunit alpha: 129823191, 129859059, 129863397, 129869008; pyruvate dehydrogenase E1 component subunit beta: pdhb.
3) [Dihydrolipoyllysine-residue acetyltransferase] S-acetyldihydrolipoyllysine <=> Acetyl-CoA + Enzyme N6-(dihydrolipoyl)lysine. Acetyl-CoA + Enzyme N6-(dihydrolipoyl)lysine <=> CoA + [Dihydrolipoyllysine-residue acetyltransferase] S-acetyldihydrolipoyllysine (R02569, EC 2.3.1.12). Catalysed by pyruvate dehydrogenase E2 component (dihydrolipoyllysine-residue acetyltransferase): 129864248, dlat (129867921).
Alternative to steps 1-3: Pyruvate => Acetyl-CoA. Pyruvate + CoA + NAD+ <=> Acetyl-CoA + CO2 + NADH + H+ (R00209, EC 1.2.1.104). Catalysed by pyruvate dehydrogenase E1 component subunit alpha: 129823191, 129859059, 129863397, 129869008; pyruvate dehydrogenase E1 component subunit beta: pdhb; dihydrolipoyl dehydrogenase: dldh (129855079), 129862714; pyruvate dehydrogenase E2 component (dihydrolipoyllysine-residue acetyltransferase): 129864248, dlat.
4) Enzyme N6-(dihydrolipoyl)lysine <=> Enzyme N6-(lipoyl)lysine. Enzyme N6-(dihydrolipoyl)lysine + NAD+ <=> Enzyme N6-(lipoyl)lysine + NADH + H+ (R07618, EC 1.8.1.4). Catalysed by dihydrolipoyl dehydrogenase: dldh, 129862714.

Further reactions
alpha-D-Glucose <=> beta-D-Glucose (R01602, EC 5.1.3.3). Catalysed by aldose 1-epimerase: galm (129858766).
beta-D-Glucose => beta-D-Glucose 6-phosphate. ATP + beta-D-Glucose <=> ADP + beta-D-Glucose 6-phosphate (R01600, EC 2.7.1.1, 2.7.1.2). Catalysed by hexokinase: 129818234, 129826536, 129828673, 129837207, 129839303, 129853478, hk1, hkdc1; glucokinase: 129826740, gck.
beta-D-Glucose <=> beta-D-Glucose 6-phosphate. beta-D-Glucose + ADP <=> beta-D-Glucose 6-phosphate + AMP (R09086, EC 2.7.1.147). Catalysed by ADP-dependent glucokinase: 129811506, 129812586, adpgk.
alpha-D-Glucose 6-phosphate => alpha-D-Glucose. alpha-D-Glucose 6-phosphate + H2O <=> alpha-D-Glucose + Orthophosphate (R01788, EC 3.1.3.9). Catalysed by glucose-6-phosphatase: 129821295, 129827780, g6pc3 (129828857), 129829210, g6pc1a.1 (129829212), 129833158, 129841000.
alpha-D-Glucose 6-phosphate <=> beta-D-Glucose 6-phosphate (R02739, EC 5.3.1.9). Catalysed by glucose-6-phosphate isomerase: 129834670, 129854452, gpia.
alpha-D-Glucose 6-phosphate <=> beta-D-Fructose 6-phosphate (R02740, EC 5.3.1.9). Catalysed by glucose-6-phosphate isomerase: 129834670, 129854452, gpia.
3-Phospho-D-glyceroyl phosphate <=> 2,3-Bisphospho-D-glycerate (R01662, EC 5.4.2.4). Catalysed by bisphosphoglycerate/phosphoglycerate mutase: 129866674.
2,3-Bisphospho-D-glycerate <=> 3-Phospho-D-glycerate. 2,3-Bisphospho-D-glycerate + Protein histidine <=> 3-Phospho-D-glycerate + Protein N(tau)-phospho-L-histidine (R01516, EC 5.4.2.11). Catalysed by bisphosphoglycerate/phosphoglycerate mutase: 129866674.
2,3-Bisphospho-D-glycerate => 2-Phospho-D-glycerate. 2,3-Bisphospho-D-glycerate + H2O <=> 2-Phospho-D-glycerate + Orthophosphate (R09532, EC 3.1.3.80). Catalysed by multiple inositol-polyphosphate phosphatase / 2,3-bisphosphoglycerate 3-phosphatase: 129829119, 129836353.
Acetate => Acetyl-CoA. ATP + Acetate + CoA <=> AMP + Diphosphate + Acetyl-CoA (R00235, EC 6.2.1.1). Catalysed by acetyl-CoA synthetase: 129813336, 129823557, 129825554, 129830294, acss1 (129836230), 129860965.
Acetaldehyde <=> Acetate. Acetaldehyde + NAD+ + H2O <=> Acetate + NADH + H+ (R00710, EC 1.2.1.3). Catalysed by aldehyde dehydrogenase (NAD+): 129822398, 129822399, aldh16a1 (129823531), 129827587, 129831638, 129837367, 129857315, aldh3a2b (129868800); aldehyde dehydrogenase family 9 member A1: aldh9a1a.1 (129810786), aldh9a1b (129813815); aldehyde dehydrogenase family 7 member A1: aldh7a1 (129818983).
Acetaldehyde <=> Acetate. Acetaldehyde + NADP+ + H2O <=> Acetate + NADPH + H+ (R00711, EC 1.2.1.5). Catalysed by aldehyde dehydrogenase (NAD(P)+): 129833596, 129833608, aldh3b4 (129853183).
(S)-Lactate <=> Pyruvate. (S)-Lactate + NAD+ <=> Pyruvate + NADH + H+ (R00703, EC 1.1.1.27). Catalysed by L-lactate dehydrogenase: 129838334, 129862016, ldha (129862893), 129865293, 129866628, 129866663.
Ethanol <=> Acetaldehyde. Ethanol + NADP+ <=> Acetaldehyde + NADPH + H+ (R00746, EC 1.1.1.2). Catalysed by alcohol dehydrogenase (NADP+): 129810785, 129826440, 129855499.
Ethanol <=> Acetaldehyde. Ethanol + NAD+ <=> Acetaldehyde + NADH + H+ (R00754, EC 1.1.1.1). Catalysed by S-(hydroxymethyl)glutathione dehydrogenase / alcohol dehydrogenase: 129811797, 129858274.
D-Glucose 1-phosphate <=> alpha-D-Glucose 6-phosphate (R00959, EC 5.4.2.2). Catalysed by phosphoglucomutase: 129814414, 129855526; phosphoglucomutase / phosphopentomutase: pgm2 (129854907).

Modules complete in this genome
Glycolysis, core module involving three-carbon compounds (M00002)
Gluconeogenesis, oxaloacetate => fructose-6P (M00003)
Glycolysis (Embden-Meyerhof pathway), glucose => pyruvate (M00001)
Pyruvate oxidation, pyruvate => acetyl-CoA (M00307)
